Glycolysis in Spirosoma arboris

Class: Carbohydrate degradation. Proteins placed by automatic annotation (unreviewed entries).

Sub-pathway: D-glyceraldehyde 3-phosphate and glycerone phosphate from D-glucose
Step 2 of 4: glucose-6-phosphate isomerase (EC 5.3.1.9). Genes: pgi (GO755_14725, A0A7K1SC02)
  alpha-D-glucose 6-phosphate = beta-D-fructose 6-phosphate [RHEA:11816]
Step 3 of 4: 6-phosphofructokinase (EC 2.7.1.11). Genes: pfkA (GO755_13155, A0A7K1SB26)
  beta-D-fructose 6-phosphate + ATP = beta-D-fructose 1,6-bisphosphate + ADP + H(+) [RHEA:16109]
Step 4 of 4: fructose-bisphosphate aldolase (EC 4.1.2.13). Genes: fbaA (GO755_22855, A0A7K1SGQ5)
  beta-D-fructose 1,6-bisphosphate = D-glyceraldehyde 3-phosphate + dihydroxyacetone phosphate [RHEA:14729]

Sub-pathway: D-glyceraldehyde 3-phosphate from glycerone phosphate
Step 1 of 1: triose-phosphate isomerase (EC 5.3.1.1). Genes: tpiA (GO755_20075, A0A7K1SEW7)
  D-glyceraldehyde 3-phosphate = dihydroxyacetone phosphate [RHEA:18585]

Sub-pathway: pyruvate from D-glyceraldehyde 3-phosphate
Step 2 of 5: phosphoglycerate kinase (EC 2.7.2.3). Genes: pgk (GO755_35265, A0A7K1SP32)
  (2R)-3-phosphoglycerate + ATP = (2R)-3-phospho-glyceroyl phosphate + ADP [RHEA:14801]
Step 3 of 5: phosphoglycerate mutase (2,3-diphosphoglycerate-dependent) (EC 5.4.2.11); phosphoglycerate mutase (2,3-diphosphoglycerate-independent) (EC 5.4.2.12). Genes: gpmI (GO755_06410, A0A7K1S762), gpmA (GO755_37195, A0A7K1SPJ1)
  (2R)-2-phosphoglycerate = (2R)-3-phosphoglycerate [RHEA:15901]
Step 4 of 5: phosphopyruvate hydratase (EC 4.2.1.11). Genes: eno (GO755_06425, A0A7K1S7D4)
  (2R)-2-phosphoglycerate = phosphoenolpyruvate + H2O [RHEA:10164]
Step 5 of 5: pyruvate kinase (EC 2.7.1.40). Genes: pyk (GO755_04320, A0A7K1S603)
  pyruvate + ATP = phosphoenolpyruvate + ADP + H(+) [RHEA:18157]
